Target: Prdx6
Organism: Mus musculus (translated from human by orthology)
Evidence: text mining, prediction, high-throughput screens or automatic expansion of pathway diagrams; not curated as such by hand
Identifier: O08709
Protein name: Peroxiredoxin-6

Text-mined or predicted regulation:
Phosphorylation at Tyr89 by Ptpn1 [REACH; PMID 23685806]